Organism: Cryptococcus neoformans H99. Proteins placed by automatic annotation (unreviewed entries).

Sub-pathway: 4-aminobenzoate from chorismate
Step 1 of 2: aminodeoxychorismate synthase (EC 2.6.1.85). Genes: CNAG_00590 (J9VLZ7)
  chorismate + L-glutamine = 4-amino-4-deoxychorismate + L-glutamate [RHEA:11672]

Sub-pathway: 7,8-dihydrofolate from 2-amino-4-hydroxy-6-hydroxymethyl-7,8-dihydropteridine diphosphate and 4-aminobenzoate
Step 1 of 2: dihydropteroate synthase (EC 2.5.1.15); 2-amino-4-hydroxy-6-hydroxymethyldihydropteridine diphosphokinase (EC 2.7.6.3). Genes: CNAG_02786 (J9VKG7)
  (7,8-dihydropterin-6-yl)methyl diphosphate + 4-aminobenzoate = 7,8-dihydropteroate + diphosphate [RHEA:19949]
  6-hydroxymethyl-7,8-dihydropterin + ATP = (7,8-dihydropterin-6-yl)methyl diphosphate + AMP + H(+) [RHEA:11412]

Not placed at a step:
Other members. Genes: CNAG_04764 (J9VT85)

Pathway: tetrahydrofolate biosynthesis (cofactor biosynthesis) in Cryptococcus neoformans H99.
